A KEGG organism pathway
Organism: Armigeres subalbatus (Eukaryotes > Animals > Insects > Diptera)
Projected from a reference pathway through KEGG orthologs, so not all of it need apply to this organism.

Genes
134205501: aladin [K14320]
134212009: nuclear pore complex protein Nup98-Nup96-like [K14321]
Gle1 (134223615): mRNA export factor Gle1 [K18723]
Dbp80 (134228118): DEAD-box helicase Dbp80 [K18655; EC 5.6.2.7]
Rae1 (134225307): protein Rae1 [K14298]
Nup98-96 (134219902): nuclear pore complex protein Nup98-Nup96 [K14297]
Nup214 (134212698): nuclear pore complex protein Nup214 [K14317]
mbo (134220678): nuclear pore complex protein Nup88 [K14318]
Nup358 (134219186): E3 SUMO-protein ligase RanBP2 isoform X1 [K12172; EC 2.3.2.-]
134213621: ran GTPase-activating protein-like [K14319]
lwr (134206532): SUMO-conjugating enzyme UBC9-B [K10577]
134205254: small ubiquitin-related modifier 3-like [K12160]
134219704: small ubiquitin-related modifier 2-A-like [K12160]
Nup160 (134211237): nuclear pore complex protein Nup160 homolog [K14303]
Nup75 (134220737): nuclear pore complex protein Nup75 [K14304]
Sec13 (134205363): protein SEC13 homolog [K14004]
Nup107 (134224451): nuclear pore complex protein Nup107 [K14301]
Nup133 (134226010): nuclear pore complex protein Nup133 [K14300]
Nup44A (134210915): nucleoporin seh1 [K14299]
Nup43 (134207823): nucleoporin Nup43 [K14305]
Nup37 (134227133): nucleoporin Nup37 [K14302]
Elys (134220766): protein ELYS homolog [K25129]
Nup62 (134220318): nuclear pore glycoprotein p62 [K14306]
134202708: nuclear pore complex protein Nup58-like [K14307]
134203974: nuclear pore complex protein Nup58-like [K14307]
134225914: nuclear pore complex protein Nup58-like [K14307]
Nup54 (134208719): probable nucleoporin Nup54 isoform X1 [K14308]
134206880: nuclear pore complex protein Nup205-like [K14310]
Nup188 (134211061): nucleoporin Nup188 [K14311]
Nup154 (134212259): nuclear pore complex protein Nup154 [K14312]
Nup93-2 (134220601): nuclear pore complex protein Nup93-1 [K14309]
Nup35 (134205502): nucleoporin Nup35 [K14313]
134202265: nucleoporin Ndc1-like [K14315]
134203849: nucleoporin Ndc1-like [K14315]
134220619: nucleoporin Ndc1-like [K14315]
Gp210 (134209477): nuclear pore membrane glycoprotein 210 [K14314]
134202706: mucin-19-like [K14316]
134203975: LOW QUALITY PROTEIN: mucin-2-like [K14316]
134226483: LOW QUALITY PROTEIN: mucin-2-like [K14316]
Kr-h2 (134212233): Krueppel homolog 2 [K20724]
Mgtor (134225591): nucleoprotein TPR isoform X1 [K09291]
Nup50 (134207542): nuclear pore complex protein Nup50 [K14295]
Nup153 (134205733): nuclear pore complex protein Nup153 isoform X1 [K14296]
Pen (134212575): importin subunit alpha [K15043]
Kap-alpha3 (134224680): importin subunit alpha-3 [K23583]
134203083: importin subunit alpha-6-like [K15042]
134210494: importin subunit alpha-6-like [K15042]
Fs(2)Ket (134213108): importin subunit beta isoform X1 [K14293]
Tnpo (134211620): transportin-1 [K18752]
Tnpo-SR (134225968): transportin-3 isoform X1 [K15436]
134211249: importin-4-like [K20221]
Karybeta3 (134226314): importin-5 isoform X1 [K20222]
134206251: LOW QUALITY PROTEIN: importin-7-like [K20223]
msk (134217536): importin-7 [K20223]
Ipo9 (134227449): importin-9 [K20224]
Impbeta11 (134220684): importin-11 [K25201]
cdm (134212088): importin-13 [K25202]
Snup (134214403): snurportin-1 [K13151]
134214404: deoxynucleotidyltransferase terminal-interacting protein 1 [K13151]
emb (134212124): exportin-1 isoform X1 [K14290]
Cse1 (134224208): exportin-2 [K18423]
134226784: exportin-4-like [K25203]
Ranbp21 (134227126): exportin-5 [K14289]
ebo (134207608): exportin-6 isoform X1 [K25204]
Ranbp16 (134203446): exportin-7 isoform X1 [K18460]
Ran (134218016): GTP-binding nuclear protein Ran [K07936]
eEF1alpha1 (134218515): elongation factor 1-alpha [K03231]
eEF1alpha2 (134220524): elongation factor 1-alpha [K03231]
Phax (134217757): phosphorylated adapter RNA export protein isoform X1 [K14291]
Cbp80 (134225301): nuclear cap-binding protein subunit 1 [K12882]
Cbp20 (134225909): nuclear cap-binding protein subunit 2 [K12883]
Nmd3 (134205542): 60S ribosomal export protein NMD3 [K07562]
tsu (134209664): RNA-binding protein 8A [K12876]
mago (134225574): protein mago nashi [K12877]
134223586: ataxin-2 homolog isoform X1 [K14323]
134202875: eukaryotic initiation factor 4A-III [K13025; EC 5.6.2.7]
134225776: eukaryotic initiation factor 4A-III [K13025; EC 5.6.2.7]
Bin1 (134225876): histone deacetylase complex subunit SAP18 [K14324]
134216192: RNA-binding protein with serine-rich domain 1-A-like [K14325]
Pnn (134207563): pinin [K13114]
134204001: THO complex subunit 4-like [K12881]
Ref1 (134211217): THO complex subunit 4 [K12881]
Upf1 (134224351): regulator of nonsense transcripts 1 homolog [K14326; EC 5.6.2.5, 5.6.2.3]
Upf2 (134205515): regulator of nonsense transcripts 2 [K14327]
Upf3 (134215706): regulator of nonsense transcripts 3B [K14328]
134221715: LOW QUALITY PROTEIN: nuclear RNA export factor 2-like [K14284]
sbr (134224917): nuclear RNA export factor 1 [K14284]
134226637: nuclear RNA export factor 2-like [K14284]
Nxt1 (134213592): NTF2-related export protein [K14285]
Hel25E (134213346): ATP-dependent RNA helicase WM6 [K12812; EC 5.6.2.7]
Srrm1 (134211298): serine/arginine repetitive matrix protein 1 isoform X1 [K13171]
134209215: partner of Y14 and mago [K14294]
134203687: THO complex subunit 1-like [K12878]
134204857: THO complex subunit 1-like [K12878]
134219655: THO complex subunit 1-like [K12878]
tho2 (134213594): THO complex subunit 2 [K12879]
thoc5 (134224860): THO complex subunit 5 homolog A [K13174]
thoc6 (134214443): THO complex subunit 6 [K13175]
thoc7 (134225861): THO complex subunit 7 homolog [K13176]
tex (134206227): THO complex subunit 3 [K12880]

This pathway is Nucleocytoplasmic transport - Armigeres subalbatus.
KEGG pathway asua03013
Class: Genetic Information Processing > Translation
